Entner-Doudoroff pathway in Neisseria animalis

Class: Carbohydrate metabolism. Proteins placed by automatic annotation (unreviewed entries).

Member: phosphogluconate dehydratase (EC 4.2.1.12). Genes: edd (D0T90_07295, A0A5P3MTT5)
  6-phospho-D-gluconate = 2-dehydro-3-deoxy-6-phospho-D-gluconate + H2O [RHEA:17277]
